Pathway: Phenylalanine metabolism - Methylobacterium tardum
KEGG pathway mtad00360
Organism: Methylobacterium tardum (Prokaryotes > Bacteria > Alphaproteobacteria > Methylobacterium)
Genes are placed on KEGG's reference pathway by orthology. The organism may not use every step.
Class: Metabolism > Amino acid metabolism

Reactions
- trans-Cinnamate => cis-3-(3-Carboxyethenyl)-3,5-cyclohexadiene-1,2-diol. trans-Cinnamate + Oxygen + NADH + H+ <=> cis-3-(3-Carboxyethenyl)-3,5-cyclohexadiene-1,2-diol + NAD+ (R06783, EC 1.14.12.19). Catalysed by 3-phenylpropionate/trans-cinnamate dioxygenase ferredoxin reductase component: M6G65_21085.
- 5-Carboxy-2-pentenoyl-CoA => (3S)-3-Hydroxyadipyl-CoA. 5-Carboxy-2-pentenoyl-CoA + H2O <=> (3S)-3-Hydroxyadipyl-CoA (R06942, EC 4.2.1.17). Catalysed by enoyl-CoA hydratase: M6G65_22795.
- (3S)-3-Hydroxyadipyl-CoA => 3-Oxoadipyl-CoA. (3S)-3-Hydroxyadipyl-CoA + NAD+ <=> 3-Oxoadipyl-CoA + NADH + H+ (R06941, EC 1.1.1.157). Catalysed by 3-hydroxybutyryl-CoA dehydrogenase: M6G65_04720, M6G65_18190.
- Phenylpropanoate => cis-3-(Carboxy-ethyl)-3,5-cyclo-hexadiene-1,2-diol. Phenylpropanoate + Oxygen + NADH + H+ <=> cis-3-(Carboxy-ethyl)-3,5-cyclo-hexadiene-1,2-diol + NAD+ (R06782, EC 1.14.12.19). Catalysed by 3-phenylpropionate/trans-cinnamate dioxygenase ferredoxin reductase component: M6G65_21085.
- Phenyllactate <=> Phenylpyruvate. Phenyllactate + NAD+ <=> Phenylpyruvate + NADH + H+ (R01370, EC 1.1.1.237). Catalysed by hydroxycarboxylate dehydrogenase B: M6G65_32955.
- Phenylpyruvate <=> L-Phenylalanine. L-Phenylalanine + 2-Oxoglutarate <=> Phenylpyruvate + L-Glutamate (R00694, EC 2.6.1.1, 2.6.1.57, 2.6.1.9). Catalysed by aspartate aminotransferase: M6G65_06070; histidinol-phosphate aminotransferase: M6G65_04410; aromatic-amino-acid transaminase: M6G65_31485.
- D-Phenylalanine => Phenylpyruvate. D-Phenylalanine + H2O + Quinone <=> Phenylpyruvate + Ammonia + Hydroquinone (R01374, EC 1.4.5.1). Catalysed by D-amino-acid dehydrogenase: M6G65_08395.
- D-Phenylalanine <=> Phenylpyruvate. D-Phenylalanine + 2-Oxoglutarate <=> Phenylpyruvate + D-Glutamate (R01582, EC 2.6.1.21). Catalysed by D-alanine transaminase: M6G65_18790.
- 2-Phenylacetamide => Phenylacetic acid. 2-Phenylacetamide + H2O <=> Phenylacetic acid + Ammonia (R02540, EC 3.5.1.4). Catalysed by amidase: M6G65_11250, M6G65_12360, M6G65_15210, M6G65_19685, M6G65_30715.
- Phenethylamine <=> Phenylacetaldehyde. Phenethylamine + Oxygen + H2O <=> Phenylacetaldehyde + Ammonia + Hydrogen peroxide (R02613, EC 1.4.3.4). Catalysed by monoamine oxidase: M6G65_03240, M6G65_14925, M6G65_24465.
- Phenyllactate <=> Phenylpyruvate. Phenyllactate + NADP+ <=> Phenylpyruvate + NADPH + H+ (R01371, EC 1.1.1.237). Catalysed by hydroxycarboxylate dehydrogenase B: M6G65_32955.

Compounds on the reference map, across all species
Pyruvate; Acetyl-CoA; Succinate; L-Phenylalanine; L-Tyrosine; Acetaldehyde; Succinyl-CoA; Fumarate; Phenylpyruvate; trans-Cinnamate; Benzoyl-CoA; Phenylacetyl-CoA; 2-Hydroxy-2,4-pentadienoate; Phenylacetaldehyde; 4-Hydroxyphenylacetate; 3-(2-Hydroxyphenyl)propanoate; trans-2-Hydroxycinnamate; alpha-Oxo-benzeneacetic acid; 3-Oxoadipyl-CoA; D-Phenylalanine; 2-Phenylacetamide; 2-Hydroxy-3-phenylpropenoate; N-Acetyl-L-phenylalanine; 4-Hydroxy-2-oxopentanoate; 3-(2,3-Dihydroxyphenyl)propanoate; Phenylacetylglutamine; 2-Hydroxy-6-oxonona-2,4-diene-1,9-dioate; Phenethylamine; 3-Hydroxyphenylacetate; Phenylacetylglycine; Phenyllactate; Phenylpropanoate; 2-Hydroxyphenylacetate; Phenylethyl alcohol; 2,6-Dihydroxyphenylacetate; Phenylacetic acid; 3-(3-Hydroxyphenyl)propanoic acid; cis-3-(Carboxy-ethyl)-3,5-cyclo-hexadiene-1,2-diol; trans-3-Hydroxycinnamate; cis-3-(3-Carboxyethenyl)-3,5-cyclohexadiene-1,2-diol; trans-2,3-Dihydroxycinnamate; 2-Hydroxy-6-ketononatrienedioate; 5-Carboxy-2-pentenoyl-CoA; (3S)-3-Hydroxyadipyl-CoA; Phenylglyoxylyl-CoA; 3-Oxo-5,6-dehydrosuberyl-CoA; 3-Oxo-5,6-dehydrosuberyl-CoA semialdehyde; 2-Oxepin-2(3H)-ylideneacetyl-CoA; 2-(1,2-Epoxy-1,2-dihydrophenyl)acetyl-CoA; Polyporic acid

Related pathways
- Glycolysis / Gluconeogenesis; Citrate cycle (TCA cycle); Tyrosine metabolism; Benzoate degradation; Phenylalanine, tyrosine and tryptophan biosynthesis; Styrene degradation
